Organism: Methylocapsa palsarum. Proteins placed by automatic annotation (unreviewed entries).

Sub-pathway: 7,8-dihydrofolate from 2-amino-4-hydroxy-6-hydroxymethyl-7,8-dihydropteridine diphosphate and 4-aminobenzoate
Step 1 of 2: dihydropteroate synthase (EC 2.5.1.15). Genes: SAMN05444581_101107 (A0A1I3VXA9)
  (7,8-dihydropterin-6-yl)methyl diphosphate + 4-aminobenzoate = 7,8-dihydropteroate + diphosphate [RHEA:19949]
Step 2 of 2: tetrahydrofolate synthase (EC 6.3.2.17); dihydrofolate synthase (EC 6.3.2.12). Genes: SAMN05444581_108176 (A0A1I3ZVE6)
  (6S)-5,6,7,8-tetrahydrofolyl-(gamma-L-Glu)(n) + L-glutamate + ATP = (6S)-5,6,7,8-tetrahydrofolyl-(gamma-L-Glu)(n+1) + ADP + phosphate + H(+) [RHEA:10580]
  7,8-dihydropteroate + L-glutamate + ATP = 7,8-dihydrofolate + ADP + phosphate + H(+) [RHEA:23584]
  (6R)-5,10-methylenetetrahydrofolyl-(gamma-L-Glu)(n) + L-glutamate + ATP = (6R)-5,10-methylenetetrahydrofolyl-(gamma-L-Glu)(n+1) + ADP + phosphate + H(+) [RHEA:51912]
  10-formyltetrahydrofolyl-(gamma-L-Glu)(n) + L-glutamate + ATP = 10-formyltetrahydrofolyl-(gamma-L-Glu)(n+1) + ADP + phosphate + H(+) [RHEA:51904]

Sub-pathway: 5,6,7,8-tetrahydrofolate from 7,8-dihydrofolate
Step 1 of 1: dihydrofolate reductase (EC 1.5.1.3). Genes: SAMN05444581_108159 (A0A1I3ZUS0)
  (6S)-5,6,7,8-tetrahydrofolate + NADP(+) = 7,8-dihydrofolate + NADPH + H(+) [RHEA:15009]

Not placed at a step:
Other members. Genes: SAMN05444581_101108 (A0A1I3VV20)

Pathway: tetrahydrofolate biosynthesis (cofactor biosynthesis) in Methylocapsa palsarum.
